A KEGG organism pathway
Organism: Typha angustifolia (narrow-leaf cattail) (Eukaryotes > Plants > Monocots > Cattail family)
Projected from a reference pathway through KEGG orthologs, so not all of it need apply to this organism.
Only part of this genome's gene assignments is listed here.

## Genes
  140777727: beta-galactosidase [K01190; EC 3.2.1.23]
  140770146: alpha-L-fucosidase [K01206; EC 3.2.1.51]
  140764882: mannosyl-glycoprotein endo-beta-N-acetylglucosaminidase [K01227; EC 3.2.1.96]
  140762873: N4-(beta-N-acetylglucosaminyl)-L-asparaginase [K01444; EC 3.5.1.26]
  140769626: beta-galactosidase [K12309; EC 3.2.1.23]
  140773072: alpha-L-fucosidase 2 [K15923; EC 3.2.1.51]

Name of this pathway: Other glycan degradation - Typha angustifolia (narrow-leaf cattail)
KEGG pathway tang00511
Class: Metabolism > Glycan biosynthesis and metabolism
